Regulon: Aradu.05H52 targets
Species: Arachis duranensis
Database: PlantRegMap
Method: promoter motif matches that lie in conserved elements or pass the FunTFBS conservation filter

Targets with a functional binding site (FunTFBS) (28):
Aradu.N8WG9, Aradu.B1CQK, Aradu.LD7BF, Aradu.I8CUJ, Aradu.TI2CX, Aradu.ML7MC, Aradu.4S1PR, Aradu.ZCP8X, Aradu.XSU71, Aradu.QUJ7R, Aradu.JI08P, Aradu.ZM0JI, Aradu.X9YQG, Aradu.7F2I3, Aradu.JWG0R, Aradu.D5E95, Aradu.6V5Y5, Aradu.XL7MB, Aradu.YXZ6D, Aradu.HTZ83, Aradu.W8L28, Aradu.XN88F, Aradu.5Q6G4, Aradu.SA2NE, Aradu.NL01W,
Aradu.5H5FX, Aradu.1E9H5, Aradu.1V1PL

Targets with a motif in a conserved element (101):
Aradu.315HW, Aradu.2194I, Aradu.GF1M7, Aradu.10YCG, Aradu.EN5VX, Aradu.SI5DF, Aradu.F5N4R, Aradu.KI06N, Aradu.GTY35, Aradu.ISN1L, Aradu.9IB3C, Aradu.JL4FG, Aradu.040F3, Aradu.X1TYZ, Aradu.L25DZ, Aradu.XB8L9, Aradu.XF675, Aradu.UW0WF, Aradu.JIY90, Aradu.07WE5, Aradu.QB0HM, Aradu.U9SCT, Aradu.989RR, Aradu.M6SI2, Aradu.R25G5,
Aradu.I0AJZ, Aradu.WDS9Z, Aradu.D36RX, Aradu.9TG4T, Aradu.HA492, Aradu.6T7PL, Aradu.MJ6W7, Aradu.6G002, Aradu.EIL53, Aradu.57IAM, Aradu.U974Q, Aradu.IW0YD, Aradu.MG98U, Aradu.LQ6UQ, Aradu.W8K8D, Aradu.9G4XA, Aradu.59N99, Aradu.USI0I, Aradu.U838H, Aradu.G67LK, Aradu.6011J, Aradu.WVF2I, Aradu.ECQ2V, Aradu.38UQY, Aradu.VK4A9,
Aradu.T8X2H, Aradu.X2T4X, Aradu.458VC, Aradu.V94FJ, Aradu.J4U39, Aradu.LP0MC, Aradu.W8DHG, Aradu.1R01P, Aradu.X4JYD, Aradu.P2MZP, Aradu.73JAV, Aradu.3DA1Q, Aradu.T3D4F, Aradu.LFN02, Aradu.5FG59, Aradu.MS406, Aradu.KR1YF, Aradu.GY2KP, Aradu.LM0V3, Aradu.17DUP, Aradu.TBT3N, Aradu.EGK1M, Aradu.PM5NX, Aradu.8X6B9, Aradu.Y289G,
Aradu.5WU3N, Aradu.5RZ6C, Aradu.11KMG, Aradu.1P54C, Aradu.Q1RX9, Aradu.X91C4, Aradu.8B2M9, Aradu.V17TH, Aradu.Q360E, Aradu.21NS7, Aradu.98SCD, Aradu.V45SG, Aradu.B6367, Aradu.S0K8G, Aradu.GFR4D, Aradu.Y8XMT, Aradu.U4Z04, Aradu.NG5IQ, Aradu.RS6VM, Aradu.5Z56U, Aradu.R47ZE, Aradu.60TXP, Aradu.B0A4N, Aradu.52LGA, Aradu.4K13K,
Aradu.E735W
